lysine biosynthesis VI

Organism: Brachypodium distachyon
Source: BrachyCyc Gramene table (computationally predicted pathway/genome database)

Identifier: PWY-5097
Pathway class: L-lysine Biosynthesis
Evidence in the reference record: computational

Summary (from the reference record of this pathway):
Lysine biosynthesis in plants was thought to be identical to the prokaryotic DAP (diaminopimelate) pathway that uses N-succinylated intermediates [PMID 15652176] (See L-lysine biosynthesis I in MetaCyc). However the Arabidopsis genome does not contain a tetrahydrodipicolinate succinylase homolog catalyzing reaction EC 2.3.1.117. Further more, the Arabidopsis homologs of N-succinyldiaminopimelate-aminotransferase and N-succinyl-L-diaminopimelate desuccinylase, catalyzing the consequent steps 2.6.1.17 and 3.5.1.18, respectively, are not likely to function in lysine biosynthesis[PMID 15652176]. It suggested that plants may synthesize lysine via an enzyme that by pass the three reactions by directly converting tetrahydrodipicolinate to L,L-diaminopimelate. An recent article by Hudson and colleagues [PMID 16361515] indeed demonstrated that Arabidopsis has an functional L,L-diaminopimelate aminotransferase that fulfills the catalytic activity. In addition, this enzymatic activity was detected in several other plant species including soybean, spinach, and moss (P. patens) [PMID 16361515]. The Arabidopsis enzyme catalyzes a reversible reaction. Although the forward reaction towards lysine biosynthesis is unfavorable, the enzyme was shown to be involved in lysine biosynthesis under physiological conditions by functional complementation of the E.coli lysine biosynthesis double mutant of dapD and dapE. The first committed enzyme of lysine biosynthesis, dihydrodipicolinate synthase, is feedback regulated by lysine[PMID 8000011]. Its catalyzed reaction is the rate-limiting step for lysine biosynthesis. L,L-diaminopimelate aminotransferase may impose another regulation point of lysine biosynthesis. Using maize cultured embryo cells, it was shown that the overall rate of lysine synthesis is in the same range of the forward reaction catalyzed by L,L-diaminopimelate aminotransferase [PMID 16361515]. Lysine biosynthesis occurs within chloroplasts. No evidence exists for extra plastidic location of the pathway [PMID 15652176]. General Background Several pathways have been recognized in bacteria, most algae, fungi and higher plants for the biosynthesis of lysine. They are divided into two groups - the diaminopimelate (DAP) pathways, and the L-2-aminoadipate (AAA) pathways. In the pathways that belong to the DAP group, lysine is produced from aspartate (along with methionine, threonine and isoleucine). All of these pathways share the upper segments, which include the four steps required for conversion of L-aspartate to (S)-2,3,4,5-tetrahydrodipicolinate. They also share the last step, which is the conversion of the intermediate meso-diaminopimelate (D,L-DAP, or meso-DAP) to lysine. However, these pathways differ in the routes leading from (S)-2,3,4,5-tetrahydrodipicolinate to meso-diaminopimelate. The four variations include: (I) the succinylase variant (see L-lysine biosynthesis I), which involves succinylated intermediates. In this route (S)-2,3,4,5-tetrahydrodipicolinate is coverted to meso-diaminopimelate in four enzymatic steps. (II) the acetylase variant (see L-lysine biosynthesis II), which involves acetylated intermediates. This route also involves four enzymatic steps for the conversion of (S)-2,3,4,5-tetrahydrodipicolinate to meso-diaminopimelate. (III) the dehydrogenase variant (see L-lysine biosynthesis III), in which (S)-2,3,4,5-tetrahydrodipicolinate is converted to meso-diaminopimelate in a single enzymatic step. (IV) the diaminopimelate-aminotransferase variant (see lysine biosynthesis VI), in which (S)-2,3,4,5-tetrahydrodipicolinate is converted to meso-diaminopimelate in two steps. (VI) the L,L-diaminopimelate aminotransferase variant (this pathway), in which (S)-2,3,4,5-tetrahydrodipicolinate is converted to L,L-diaminopimelate in a single step. In addition to lysine, the pathways in this group also produce meso-DAP, which is an important metabolite on its own (for example, as a constituent of bacterial cell wall peptidoglycan). The two other pathways belong to the L-2-aminoadipate group. They are found in organisms that have no requirement for meso-DAP, as it is not a component of their cell walls. These pathways also share the first segments, leading to the synthesis of the intermediate α-aminoadipate. However, in yeast and fungi, as well as Euglena, the pathway continues with the key enzyme α-aminoadipate reductase, leading to the intermediate saccharopine (see L-lysine biosynthesis IV), while in prokaryotes the pathway continues in a path similar to bacterial arginine biosynthesis (see L-lysine biosynthesis V). Most of the bacteria which have been investigated in detail appear to utilize only one of these pathways [PMID 1906065]. A few exceptions include Paenibacillus macerans, in which variants (II) and (III) seem to coexist, and Corynebacterium glutamicum, in which variant (I) and (III) coexist [PMID 1906065]. Lysine is one of the 10 essential amino acids that mammals are unable to synthesize, and must therefore acquire in their diets.

Reaction steps:
1. (S)-2,3-dihydrodipicolinate + NAD(P)H + H+ => (S)-2,3,4,5-tetrahydrodipicolinate + NAD(P)+ (EC 1.3.1.26; DIHYDROPICRED-RXN)
   enzyme: glyceraldehyde-3-phosphate dehydrogenase activity, encoded by BRADI3G14120, BRADI3G14040, BRADI3G05300, BRADI3G14057, BRADI1G32087
   enzyme: unnamed (annotated "diaminopimelate biosynthetic process"), encoded by BRADI3G11590, BRADI1G68380
   enzyme: lysine biosynthetic process via diaminopimelate, encoded by BRADI1G77400
2. (S)-2,3,4,5-tetrahydrodipicolinate + L-glutamate + H2O + H+ <=> L,L-diaminopimelate + 2-oxoglutarate (EC 2.6.1.83; RXN-7737)
   enzyme: ORF, encoded by BRADI1G64957
   enzyme: transaminase activity, encoded by BRADI1G21440, BRADI1G71530
   enzyme: pyridoxal phosphate binding, encoded by BRADI1G47650
3. L,L-diaminopimelate => meso-diaminopimelate (EC 5.1.1.7; DIAMINOPIMEPIM-RXN)
   enzyme: diaminopimelate epimerase activity, encoded by BRADI4G04040
4. meso-diaminopimelate + H+ => L-lysine + CO2 (EC 4.1.1.20; DIAMINOPIMDECARB-RXN)
   enzyme: diaminopimelate decarboxylase activity, encoded by BRADI3G11130
5. L-aspartate + ATP => L-aspartyl-4-phosphate + ADP (EC 2.7.2.4; ASPARTATEKIN-RXN)
   enzyme: unnamed (annotated "cellular amino acid metabolic process"), encoded by BRADI4G43920
   enzyme: unnamed (annotated "aspartate family amino acid biosynthetic process"), encoded by BRADI3G22387, BRADI4G27450
   enzyme: amino acid binding, encoded by BRADI1G01800, BRADI2G59490
6. L-aspartyl-4-phosphate + NADPH + H+ <=> L-aspartate 4-semialdehyde + phosphate + NADP+ (EC 1.2.1.11; ASPARTATE-SEMIALDEHYDE-DEHYDROGENASE-RXN)
   enzyme: unnamed (annotated "threonine biosynthetic process"), encoded by BRADI1G07910
7. pyruvate + L-aspartate 4-semialdehyde => (2S,4S)-4-hydroxy-2,3,4,5-tetrahydrodipicolinate + H2O + H+ (EC 4.3.3.7; DIHYDRODIPICSYN-RXN)
   enzyme: unnamed (annotated "diaminopimelate biosynthetic process"), encoded by BRADI2G15480, BRADI5G18987

Genes (22): BRADI3G14120, BRADI3G11590, BRADI1G77400, BRADI3G14040, BRADI3G05300, BRADI1G68380, BRADI3G14057, BRADI1G32087, BRADI1G64957, BRADI1G21440, BRADI1G71530, BRADI1G47650, BRADI4G04040, BRADI3G11130, BRADI4G43920, BRADI3G22387, BRADI1G01800, BRADI4G27450, BRADI2G59490, BRADI1G07910, BRADI2G15480, BRADI5G18987
